# Benzoate degradation - Erwinia tasmaniensis
KEGG pathway eta00362
Organism: Erwinia tasmaniensis (Prokaryotes > Bacteria > Enterobacteria > Erwinia)
Genes are placed on KEGG's reference pathway by orthology. The organism may not use every step.
Class: Metabolism > Xenobiotics biodegradation and metabolism

[Reactions]
  2-Hydroxymuconate <=> gamma-Oxalocrotonate (R03966, EC 5.3.2.6). Catalysed by 4-oxalocrotonate tautomerase: ETA_24090.
  3-Oxoadipyl-CoA => Succinyl-CoA + Acetyl-CoA. Succinyl-CoA + Acetyl-CoA <=> CoA + 3-Oxoadipyl-CoA (R00829, EC 2.3.1.16). Catalysed by acetyl-CoA acyltransferase: fadA (ETA_02450), fadI (ETA_11490).
  2-Carboxy-2,5-dihydro-5-oxofuran-2-acetate <=> 2-Oxo-2,3-dihydrofuran-5-acetate. 2-Carboxy-2,5-dihydro-5-oxofuran-2-acetate <=> 2-Oxo-2,3-dihydrofuran-5-acetate + CO2 (R03470, EC 4.1.1.44). Catalysed by 4-carboxymuconolactone decarboxylase: ETA_24060.
  3-Hydroxypimeloyl-CoA => 3-Oxopimeloyl-CoA. 3-Hydroxypimeloyl-CoA + NAD+ <=> 3-Oxopimeloyl-CoA + NADH + H+ (R05305, EC 1.1.1.35). Catalysed by 3-hydroxyacyl-CoA dehydrogenase / enoyl-CoA hydratase / 3-hydroxybutyryl-CoA epimerase: fadJ (ETA_11500); 3-hydroxyacyl-CoA dehydrogenase / enoyl-CoA hydratase / 3-hydroxybutyryl-CoA epimerase / enoyl-CoA isomerase: fadB (ETA_02460).
  3-Oxopimeloyl-CoA => Glutaryl-CoA. 3-Oxopimeloyl-CoA + CoA <=> Glutaryl-CoA + Acetyl-CoA (R05586, EC 2.3.1.16). Catalysed by acetyl-CoA acyltransferase: fadA, fadI.
  Crotonoyl-CoA => (S)-3-Hydroxybutanoyl-CoA. (S)-3-Hydroxybutanoyl-CoA <=> Crotonoyl-CoA + H2O (R03026, EC 4.2.1.17). Catalysed by 3-hydroxyacyl-CoA dehydrogenase / enoyl-CoA hydratase / 3-hydroxybutyryl-CoA epimerase: fadJ; 3-hydroxyacyl-CoA dehydrogenase / enoyl-CoA hydratase / 3-hydroxybutyryl-CoA epimerase / enoyl-CoA isomerase: fadB.
  Acetoacetyl-CoA => Acetyl-CoA. 2 Acetyl-CoA <=> CoA + Acetoacetyl-CoA (R00238, EC 2.3.1.16, 2.3.1.9). Catalysed by acetyl-CoA C-acetyltransferase: ETA_08240, ETA_24050; acetyl-CoA acyltransferase: fadA, fadI.

[Compounds on the reference map, across all species]
Pyruvate; Acetyl-CoA; Oxaloacetate; Acetaldehyde; Catechol; Succinyl-CoA; Phenol; 4-Hydroxybenzoate; Benzoate; 2,3-Dihydroxybenzoate; 3,4-Dihydroxybenzoate; Acetoacetyl-CoA; Benzoyl-CoA; Glutaryl-CoA; Hydroquinone; 3-Hydroxybenzoate; 2-Hydroxy-2,4-pentadienoate; 2,5-Dihydroxybenzoate; 2-Hydroxymuconate semialdehyde; 3-Oxoadipate; Crotonoyl-CoA; Pimeloyl-CoA; (S)-3-Hydroxybutanoyl-CoA; 3-Carboxy-cis,cis-muconate; 2-Carboxy-2,5-dihydro-5-oxofuran-2-acetate; Benzene; Resorcinol; 2-Maleylacetate; 3-Oxoadipyl-CoA; Glutaconyl-1-CoA; cis,cis-Muconate; 2-Hydroxymuconate; 4-Methoxybenzoate; Benzene-1,2,4-triol; 4-Hydroxybenzoyl-CoA; gamma-Oxalocrotonate; 2-Oxo-2,3-dihydrofuran-5-acetate; 4-Hydroxy-2-oxopentanoate; 2-Pyrone-4,6-dicarboxylate; 3-Hydroxy-cis,cis-muconate; cis-1,2-Dihydrobenzene-1,2-diol; 4-Carboxy-4-hydroxy-2-oxoadipate; (1E,3E)-4-Hydroxybuta-1,3-diene-1,2,4-tricarboxylate; (1E)-4-Oxobut-1-ene-1,2,4-tricarboxylate; 3-Carboxy-2-hydroxymuconate semialdehyde; 4-Carboxy-2-hydroxymuconate semialdehyde; 3-Carboxy-2,5-dihydro-5-oxofuran-2-acetate; 2-Hydroxy-2-hydropyrone-4,6-dicarboxylate; Parapyruvate; 4-Methylene-2-oxoglutarate; (1R,6S)-1,6-Dihydroxycyclohexa-2,4-diene-1-carboxylate; Cyclohexa-1,5-diene-1-carbonyl-CoA; 2-Aminobenzenesulfonate; 3-Sulfocatechol; 3-Hydroxypimeloyl-CoA; 3-Oxopimeloyl-CoA; 6-Carboxyhex-2-enoyl-CoA; 6-Hydroxycyclohex-1-ene-1-carbonyl-CoA; Cyclohexa-2,5-diene-1-carbonyl-CoA; Cyclohexa-1,4-diene-1-carbonyl-CoA; Cyclohex-1-ene-1-carbonyl-CoA; 2-Hydroxycyclohexane-1-carbonyl-CoA; 2-Oxocyclohexane-1-carbonyl-CoA; 6-Oxocyclohex-1-ene-1-carbonyl-CoA; Cyclohexane-1-carboxylate; Cyclohexane-1-carbonyl-CoA; 5-Carboxy-2-pentenoyl-CoA; (S)-5-Oxo-2,5-dihydrofuran-2-acetate; 3,4-Didehydroadipyl-CoA; 3,4-Didehydroadipyl-CoA semialdehyde; 2,3-Epoxy-2,3-dihydrobenzoyl-CoA; 2,6-Dihydroxybenzoate

[Related pathways]
  Glycolysis / Gluconeogenesis; Citrate cycle (TCA cycle); Tyrosine metabolism; Phenylalanine metabolism; Chlorocyclohexane and chlorobenzene degradation; Aminobenzoate degradation; Folate biosynthesis
